Path2Models BMID000000140318: beta-Alanine metabolism
Organism: Brachyspira intermedia (strain ATCC 51140 / PWS/A)
3 reactions and 3 genes.
The model assigns no subsystems; reactions are grouped by the KEGG pathway of their KEGG reaction, so a group may be only a fragment of its pathway. Arrows are two-way because the pipeline did not curate directions.

- H2O + 5,6-dihydrouracil <-> H(+) + N-carbamoyl-beta-alaninate in the intracellular. 5,6-Dihydrouracil amidohydrolase (EC 3.5.2.2), encoded by hydA. KEGG R02269.
- H(+) + diphosphate(3-) + AMP + (R)-pantothenate <-> beta-alanine zwitterion + ATP + (R)-pantoate in the intracellular. (R)-Pantoate:beta-alanine ligase (AMP-forming) (EC 6.3.2.1), encoded by panC. KEGG R02473.
- H(+) + L-aspartate(1-) <-> CO(2) + beta-alanine zwitterion in the intracellular. L-aspartate 1-carboxy-lyase (beta-alanine-forming) (EC 4.1.1.11, 4.1.1.15), encoded by BINT_RS10145. KEGG R00489.

Genes: hydA, panC, BINT_RS10145